Organism: Salpingoeca rosetta. Proteins placed by automatic annotation (unreviewed entries).

Other members. Genes: PTSG_08397 (F2UJK4), PTSG_10943 (F2US90)

Pathway: pyridoxal 5'-phosphate salvage (cofactor metabolism) in Salpingoeca rosetta.
